A KEGG organism pathway
Organism: Christiangramia forsetii (Prokaryotes > Bacteria > Bacteroidota > Christiangramia)
Derived from the reference map by orthology, which does not show that the pathway is active here.

Genes
- GFO_3177: 5-formyltetrahydrofolate cyclo-ligase [K01934; EC 6.3.3.2]
- dfrA (GFO_0279): dihydrofolate reductase [K00287; EC 1.5.1.3]
- glyA (GFO_2262): serine hydroxymethyltransferase [K00600; EC 2.1.2.1]
- thyA (GFO_0288): thymidylate synthase [K00560; EC 2.1.1.45]
- GFO_0332: methionine synthase N-terminal domain-like protein [K00548; EC 2.1.1.13]
- GFO_0333: 5-methyltetrahydrofolate:homocysteine methyltransferase-cobalamin binding domain [K00548; EC 2.1.1.13]

Name of this pathway: Folate transport and metabolism - Christiangramia forsetii
KEGG pathway gfo04981
Class: Organismal Systems > Digestive system
